L-proline degradation into L-glutamate in Phytohabitans suffuscus

Class: Amino-acid degradation. Proteins placed by automatic annotation (unreviewed entries).

Sub-pathway: L-glutamate from L-proline
Step 1 of 2: proline dehydrogenase (EC 1.5.5.2). Genes: putA_2 (Psuf_027690, A0A6F8YH87)
  L-proline + a quinone = (S)-1-pyrroline-5-carboxylate + a quinol + H(+) [RHEA:23784]
Step 2 of 2: L-glutamate gamma-semialdehyde dehydrogenase (EC 1.2.1.88). Genes: putA_1 (Psuf_023280, A0A6F8YFW7)
  L-glutamate 5-semialdehyde + NAD(+) + H2O = L-glutamate + NADH + 2 H(+) [RHEA:30235]
